Pathway: Inositol phosphate metabolism - Streptomyces griseoaurantiacus
KEGG pathway sgrs00562
Organism: Streptomyces griseoaurantiacus (Prokaryotes > Bacteria > Actinomycetota > Streptomyces)
Projected from a reference pathway through KEGG orthologs, so not all of it need apply to this organism.
Only part of this genome's gene assignments is listed here.
Class: Metabolism > Carbohydrate metabolism

Reactions
- myo-Inositol <=> 2,4,6/3,5-Pentahydroxycyclohexanone. myo-Inositol + NAD+ <=> 2,4,6/3,5-Pentahydroxycyclohexanone + NADH + H+ (R01183, EC 1.1.1.18). Catalysed by myo-inositol 2-dehydrogenase / D-chiro-inositol 1-dehydrogenase: V9K83_04425.
- 2-Deoxy-5-keto-D-gluconic acid => 2-Deoxy-5-keto-D-gluconic acid 6-phosphate. 2-Deoxy-5-keto-D-gluconic acid + ATP <=> 2-Deoxy-5-keto-D-gluconic acid 6-phosphate + ADP (R05661, EC 2.7.1.92). Catalysed by 5-dehydro-2-deoxygluconokinase: iolC (V9K83_02305).
- 3-Oxopropanoate => Acetyl-CoA. 3-Oxopropanoate + CoA + NAD+ <=> Acetyl-CoA + CO2 + NADH + H+ (R00705, EC 1.2.1.18, 1.2.1.27). Catalysed by malonate-semialdehyde dehydrogenase (acetylating) / methylmalonate-semialdehyde dehydrogenase: V9K83_02320.
- 3-Oxopropanoate => Acetyl-CoA. 3-Oxopropanoate + CoA + NADP+ <=> Acetyl-CoA + CO2 + NADPH + H+ (R00706, EC 1.2.1.18). Catalysed by malonate-semialdehyde dehydrogenase (acetylating) / methylmalonate-semialdehyde dehydrogenase: V9K83_02320.
- Glycerone phosphate => D-Glyceraldehyde 3-phosphate. D-Glyceraldehyde 3-phosphate <=> Glycerone phosphate (R01015, EC 5.3.1.1). Catalysed by triosephosphate isomerase (TIM): tpiA (V9K83_25150).
- 1D-chiro-Inositol <=> 1-Keto-D-chiro-inositol. 1D-chiro-Inositol + NAD+ <=> 1-Keto-D-chiro-inositol + NADH + H+ (R09951, EC 1.1.1.369). Catalysed by myo-inositol 2-dehydrogenase / D-chiro-inositol 1-dehydrogenase: V9K83_04425.
